Organism: Conchiformibius steedae. Proteins placed by automatic annotation (unreviewed entries).

Sub-pathway: FMN from riboflavin (ATP route)
Step 1 of 1: riboflavin kinase (EC 2.7.1.26); FAD synthase (EC 2.7.7.2). Genes: EII21_10660 (A0A3P2A5D2)
  riboflavin + ATP = FMN + ADP + H(+) [RHEA:14357]
  FMN + ATP + H(+) = FAD + diphosphate [RHEA:17237]

Pathway: FMN biosynthesis (cofactor biosynthesis) in Conchiformibius steedae.
